A KEGG organism pathway
Organism: Aeromonas veronii B565 (Prokaryotes > Bacteria > other Gammaproteobacteria > Aeromonas)
Derived from the reference map by orthology, which does not show that the pathway is active here.

[Reaction sequence 1]
Step 1: L-Glutamate => L-Glutamyl-tRNA(Glu). tRNA(Glu) + L-Glutamate + ATP <=> L-Glutamyl-tRNA(Glu) + Diphosphate + AMP (R05578, EC 6.1.1.17). Catalysed by glutamyl-tRNA synthetase: B565_3277.
Step 2: L-Glutamyl-tRNA(Glu) => (S)-4-Amino-5-oxopentanoate. L-Glutamyl-tRNA(Glu) + NADPH + H+ <=> (S)-4-Amino-5-oxopentanoate + tRNA(Glu) + NADP+ (R04109, EC 1.2.1.70). Catalysed by glutamyl-tRNA reductase: B565_1001.
Step 3: (S)-4-Amino-5-oxopentanoate => 5-Aminolevulinate. 5-Aminolevulinate <=> (S)-4-Amino-5-oxopentanoate (R02272, EC 5.4.3.8). Catalysed by glutamate-1-semialdehyde 2,1-aminomutase: B565_3584.
Step 4: 5-Aminolevulinate => Porphobilinogen. 2 5-Aminolevulinate <=> Porphobilinogen + 2 H2O (R00036, EC 4.2.1.24). Catalysed by porphobilinogen synthase: B565_3978.
Step 5: Porphobilinogen => Hydroxymethylbilane. 4 Porphobilinogen + H2O <=> Hydroxymethylbilane + 4 Ammonia (R00084, EC 2.5.1.61). Catalysed by hydroxymethylbilane synthase: B565_0278.
Step 6: Hydroxymethylbilane => Uroporphyrinogen III. Hydroxymethylbilane <=> Uroporphyrinogen III + H2O (R03165, EC 4.2.1.75). Catalysed by uroporphyrinogen-III synthase: B565_0277.
Step 7: Uroporphyrinogen III => Coproporphyrinogen III. Uroporphyrinogen III <=> Coproporphyrinogen III + 4 CO2 (R03197, EC 4.1.1.37). Catalysed by uroporphyrinogen decarboxylase: B565_0757.
Step 8: Coproporphyrinogen III => Protoporphyrinogen IX. Coproporphyrinogen III + Oxygen <=> Protoporphyrinogen IX + 2 CO2 + 2 H2O (R03220, EC 1.3.3.3). Catalysed by coproporphyrinogen III oxidase: B565_3803. Alternatively: Coproporphyrinogen III + 2 S-Adenosyl-L-methionine <=> Protoporphyrinogen IX + 2 CO2 + 2 L-Methionine + 2 5'-Deoxyadenosine (R06895, EC 1.3.98.3). Catalysed by oxygen-independent coproporphyrinogen III oxidase: B565_3796.
Step 9: Protoporphyrinogen IX => Protoporphyrin. Protoporphyrinogen IX + 3 Quinone <=> Protoporphyrin + 3 Hydroquinone (R09489, EC 1.3.5.3). Catalysed by menaquinone-dependent protoporphyrinogen oxidase: B565_3929.
Step 10: Protoporphyrin => Heme. Protoporphyrin + Fe2+ <=> Heme + 2 H+ (R00310, EC 4.98.1.1). Catalysed by protoporphyrin/coproporphyrin ferrochelatase: B565_2269.

[Reaction sequence 2]
Step 1: L-Glutamyl-tRNA(Glu) => (S)-4-Amino-5-oxopentanoate. Reaction R04109 (B565_1001), as in step 2 of reaction sequence 1.
Step 2: (S)-4-Amino-5-oxopentanoate => 5-Aminolevulinate. Reaction R02272 (B565_3584), as in step 3 of reaction sequence 1.
Step 3: 5-Aminolevulinate => Porphobilinogen. Reaction R00036 (B565_3978), as in step 4 of reaction sequence 1.
Step 4: Porphobilinogen => Hydroxymethylbilane. Reaction R00084 (B565_0278), as in step 5 of reaction sequence 1.
Step 5: Hydroxymethylbilane => Uroporphyrinogen III. Reaction R03165 (B565_0277), as in step 6 of reaction sequence 1.
Step 6: Uroporphyrinogen III => Precorrin 2. 2 S-Adenosyl-L-methionine + Uroporphyrinogen III <=> 2 S-Adenosyl-L-homocysteine + Precorrin 2 (R03194, EC 2.1.1.107). Catalysed by uroporphyrin-III C-methyltransferase / precorrin-2 dehydrogenase / sirohydrochlorin ferrochelatase: B565_0089, B565_0633, B565_1568; uroporphyrin-III C-methyltransferase: B565_0276.
Step 7: Precorrin 2 => Sirohydrochlorin. Precorrin 2 + NAD+ <=> Sirohydrochlorin + NADH + H+ (R03947, EC 1.3.1.76). Catalysed by uroporphyrin-III C-methyltransferase / precorrin-2 dehydrogenase / sirohydrochlorin ferrochelatase: B565_0089, B565_0633, B565_1568.
Step 8: Sirohydrochlorin => Siroheme. Siroheme + 2 H+ <=> Fe2+ + Sirohydrochlorin (R02864, EC 4.99.1.4). Catalysed by uroporphyrin-III C-methyltransferase / precorrin-2 dehydrogenase / sirohydrochlorin ferrochelatase: B565_0089, B565_0633, B565_1568.

[Further reactions]
* Cob(II)yrinate a,c diamide => Adenosyl cobyrinate a,c diamide. 2 ATP + 2 Cob(II)yrinate a,c diamide + [Reduced NADPH---hemoprotein reductase] <=> 2 Triphosphate + 2 Adenosyl cobyrinate a,c diamide + [Oxidized NADPH---hemoprotein reductase] (R12184, EC 2.5.1.17). Catalysed by cob(I)alamin adenosyltransferase: B565_0119, B565_2300.
* Adenosyl cobyrinate hexaamide => Adenosyl cobinamide. ATP + Adenosyl cobyrinate hexaamide + (R)-1-Aminopropan-2-ol <=> ADP + Orthophosphate + Adenosyl cobinamide (R07302, EC 6.3.1.10). Catalysed by adenosylcobinamide-phosphate synthase: B565_1464.
* Adenosyl cobyrinate hexaamide => Adenosyl cobinamide phosphate. Adenosyl cobyrinate hexaamide + D-1-Aminopropan-2-ol O-phosphate + ATP <=> Adenosyl cobinamide phosphate + ADP + Orthophosphate (R06529, EC 6.3.1.10). Catalysed by adenosylcobinamide-phosphate synthase: B565_1464.
* Coproporphyrin III => Fe-coproporphyrin III. Fe-coproporphyrin III + 2 H+ <=> Coproporphyrin III + Fe2+ (R11329, EC 4.99.1.9). Catalysed by protoporphyrin/coproporphyrin ferrochelatase: B565_2269.
* Cob(I)yrinate a,c diamide => Adenosyl cobyrinate a,c diamide. Cob(I)yrinate a,c diamide + ATP <=> Adenosyl cobyrinate a,c diamide + Triphosphate (R05220, EC 2.5.1.17). Catalysed by cob(I)alamin adenosyltransferase: B565_0119, B565_2300.
* Uroporphyrinogen I => Coproporphyrinogen I. Uroporphyrinogen I <=> Coproporphyrinogen I + 4 CO2 (R04972, EC 4.1.1.37). Catalysed by uroporphyrinogen decarboxylase: B565_0757.
* Fe2+ => Fe3+. Oxygen + 4 Fe2+ + 4 H+ <=> 4 Fe3+ + 2 H2O (R00078, EC 1.16.3.1). Catalysed by bacterioferritin: B565_0466.
* Heme => Biliverdin-IX-delta + Fe2+. Heme + 3 Reduced acceptor + 3 Oxygen <=> Biliverdin-IX-delta + CO + Fe2+ + 3 Acceptor + 3 H2O (R11816, EC 1.14.99.58). Catalysed by heme oxygenase (biliverdin-IX-beta and delta-forming): B565_0840.
* Heme => Biliverdin-IX-beta + Fe2+. Heme + 3 Reduced acceptor + 3 Oxygen <=> Biliverdin-IX-beta + CO + Fe2+ + 3 Acceptor + 3 H2O (R11817, EC 1.14.99.58). Catalysed by heme oxygenase (biliverdin-IX-beta and delta-forming): B565_0840.
* Cob(I)alamin => Cobamide coenzyme. ATP + Cob(I)alamin <=> Triphosphate + Cobamide coenzyme (R01492, EC 2.5.1.17). Catalysed by cob(I)alamin adenosyltransferase: B565_0119, B565_2300.
* Cobinamide => Adenosyl cobinamide. ATP + Cobinamide <=> Triphosphate + Adenosyl cobinamide (R07268, EC 2.5.1.17). Catalysed by cob(I)alamin adenosyltransferase: B565_0119, B565_2300.

The pathway described above: Porphyrin metabolism - Aeromonas veronii B565
KEGG pathway avr00860
Class: Metabolism > Metabolism of cofactors and vitamins

[Modules complete in this genome]
* Heme biosynthesis, plants and bacteria, glutamate => heme (M00121)
* Siroheme biosynthesis, glutamyl-tRNA => siroheme (M00846)
